Organism: Aspergillus ellipticus CBS 707.79. Proteins placed by automatic annotation (unreviewed entries).

Sub-pathway: 2-dehydro-3-deoxy-D-gluconate from pectin
Step 1 of 5: pectinesterase (EC 3.1.1.11). Genes: BO71DRAFT_449342 (A0A319DDQ0), BO71DRAFT_377178 (A0A319DE30)
  [(1->4)-alpha-D-galacturonosyl methyl ester](n) + n H2O = [(1->4)-alpha-D-galacturonosyl](n) + n methanol + n H(+) [RHEA:22380]

Not placed at a step:
Other members. Genes: BO71DRAFT_335728 (A0A319CYP5), BO71DRAFT_483871 (A0A319ETA5)

Pathway: pectin degradation (glycan metabolism) in Aspergillus ellipticus CBS 707.79.
